Ubiquinone biosynthesis in Zymoseptoria brevis

Class: Cofactor biosynthesis. Proteins placed by automatic annotation (unreviewed entries).

Member: 2-methoxy-6-polyprenyl-1,4-benzoquinol methylase (EC 2.1.1.201). Genes: COQ5 (TI39_contig4325g00001, A0A0F4G8N7)
  a 2-methoxy-6-(all-trans-polyprenyl)benzene-1,4-diol + S-adenosyl-L-methionine = a 5-methoxy-2-methyl-3-(all-trans-polyprenyl)benzene-1,4-diol + S-adenosyl-L-homocysteine + H(+) [RHEA:28286]
Member: 3-demethylubiquinol 3-O-methyltransferase (EC 2.1.1.64); polyprenyldihydroxybenzoate methyltransferase (EC 2.1.1.114). Genes: COQ3 (TI39_contig344g00017, A0A0F4GRJ6)
  a 3-demethylubiquinol + S-adenosyl-L-methionine = a ubiquinol + S-adenosyl-L-homocysteine + H(+) [RHEA:44380]
  a 3-demethylubiquinone + S-adenosyl-L-methionine = a ubiquinone + S-adenosyl-L-homocysteine [RHEA:81215]
  a 3,4-dihydroxy-5-(all-trans-polyprenyl)benzoate + S-adenosyl-L-methionine = a 4-hydroxy-3-methoxy-5-(all-trans-polyprenyl)benzoate + S-adenosyl-L-homocysteine + H(+) [RHEA:44452]
Member: 4-hydroxybenzoate polyprenyltransferase (EC 2.5.1.39). Genes: TI39_contig347g00012 (A0A0F4GRU1)
  an all-trans-polyprenyl diphosphate + 4-hydroxybenzoate = a 4-hydroxy-3-(all-trans-polyprenyl)benzoate + diphosphate [RHEA:44504]
Member: 3-demethoxyubiquinol 3-hydroxylase (EC 1.14.99.60). Genes: COQ7 (TI39_contig279g00004, A0A0F4GWB4)
  a 5-methoxy-2-methyl-3-(all-trans-polyprenyl)benzene-1,4-diol + AH2 + O2 = a 3-demethylubiquinol + A + H2O [RHEA:50908]
Member: 4-hydroxy-3-methoxy-5-polyprenylbenzoate decarboxylase (EC 4.1.1.130). Genes: COQ4 (TI39_contig351g00006, A0A0F4GQS2)
  a 4-hydroxy-3-methoxy-5-(all-trans-polyprenyl)benzoate + H(+) = a 2-methoxy-6-(all-trans-polyprenyl)phenol + CO2 [RHEA:81179]
Member: 2-methoxy-6-polyprenylphenol 4-hydroxylase (EC 1.14.15.46); 4-hydroxy-3-polyprenylbenzoate 5-hydroxylase (EC 1.14.15.45). Genes: COQ6 (TI39_contig5872g00006, A0A0F4G7S9)
  a 2-methoxy-6-(all-trans-polyprenyl)phenol + 2 reduced [2Fe-2S]-[ferredoxin] + O2 + 2 H(+) = a 2-methoxy-6-(all-trans-polyprenyl)benzene-1,4-diol + 2 oxidized [2Fe-2S]-[ferredoxin] + H2O [RHEA:81183]
  a 4-hydroxy-3-(all-trans-polyprenyl)benzoate + 2 reduced [2Fe-2S]-[ferredoxin] + O2 + 2 H(+) = a 3,4-dihydroxy-5-(all-trans-polyprenyl)benzoate + 2 oxidized [2Fe-2S]-[ferredoxin] + H2O [RHEA:81195]
Other members. Genes: TI39_contig338g00013 (A0A0F4GS41)
